Organism: Panicum virgatum
Source: PlantRegMap (part 9 of 12)

Genes with the motif in their promoter, continued:
Pavir.7KG380300, Pavir.7KG380900, Pavir.7KG381200, Pavir.7KG381600, Pavir.7KG382000, Pavir.7KG383800, Pavir.7KG384100, Pavir.7KG384700, Pavir.7KG385300, Pavir.7KG386500, Pavir.7KG388200, Pavir.7KG388700, Pavir.7KG388800, Pavir.7KG391000, Pavir.7KG391800, Pavir.7KG392200, Pavir.7KG393700, Pavir.7KG394500, Pavir.7KG395500, Pavir.7KG397900, Pavir.7KG402500, Pavir.7KG403800, Pavir.7KG403900, Pavir.7KG404000, Pavir.7KG404300,
Pavir.7KG404400, Pavir.7KG405700, Pavir.7KG405900, Pavir.7KG406200, Pavir.7KG408200, Pavir.7KG408800, Pavir.7KG409000, Pavir.7KG410100, Pavir.7KG410700, Pavir.7KG410800, Pavir.7KG411000, Pavir.7KG412100, Pavir.7KG412200, Pavir.7KG412300, Pavir.7KG412600, Pavir.7KG414100, Pavir.7KG414600, Pavir.7KG415200, Pavir.7KG416000, Pavir.7KG416100, Pavir.7KG416900, Pavir.7KG417100, Pavir.7KG417700, Pavir.7KG418200, Pavir.7KG418900,
Pavir.7KG419100, Pavir.7KG419200, Pavir.7KG420200, Pavir.7KG420800, Pavir.7KG421700, Pavir.7KG422900, Pavir.7KG424700, Pavir.7KG425000, Pavir.7KG425100, Pavir.7KG426200, Pavir.7KG427300, Pavir.7KG428100, Pavir.7KG429100, Pavir.7KG429200, Pavir.7KG429700, Pavir.7KG429900, Pavir.7KG431900, Pavir.7KG432100, Pavir.7KG432700, Pavir.7KG432800, Pavir.7KG432900, Pavir.7KG433000, Pavir.7KG433100, Pavir.7KG433200, Pavir.7KG434100,
Pavir.7KG434200, Pavir.7KG434800, Pavir.7KG435100, Pavir.7NG000700, Pavir.7NG001500, Pavir.7NG001900, Pavir.7NG002900, Pavir.7NG003000, Pavir.7NG003500, Pavir.7NG003700, Pavir.7NG003800, Pavir.7NG004800, Pavir.7NG005100, Pavir.7NG005200, Pavir.7NG005700, Pavir.7NG006000, Pavir.7NG007200, Pavir.7NG007900, Pavir.7NG008700, Pavir.7NG009100, Pavir.7NG010100, Pavir.7NG010400, Pavir.7NG011000, Pavir.7NG011800, Pavir.7NG011900,
Pavir.7NG013100, Pavir.7NG013700, Pavir.7NG014300, Pavir.7NG014400, Pavir.7NG015100, Pavir.7NG015500, Pavir.7NG016600, Pavir.7NG017200, Pavir.7NG017500, Pavir.7NG017600, Pavir.7NG017700, Pavir.7NG018400, Pavir.7NG018500, Pavir.7NG019000, Pavir.7NG019300, Pavir.7NG019500, Pavir.7NG020000, Pavir.7NG020700, Pavir.7NG021700, Pavir.7NG022200, Pavir.7NG022400, Pavir.7NG022500, Pavir.7NG023900, Pavir.7NG024200, Pavir.7NG024300,
Pavir.7NG024500, Pavir.7NG025100, Pavir.7NG025500, Pavir.7NG026000, Pavir.7NG028100, Pavir.7NG028200, Pavir.7NG028400, Pavir.7NG029300, Pavir.7NG029600, Pavir.7NG029700, Pavir.7NG030200, Pavir.7NG030300, Pavir.7NG031000, Pavir.7NG031600, Pavir.7NG033000, Pavir.7NG033800, Pavir.7NG033900, Pavir.7NG035700, Pavir.7NG037400, Pavir.7NG038000, Pavir.7NG038100, Pavir.7NG038400, Pavir.7NG038500, Pavir.7NG039200, Pavir.7NG039600,
Pavir.7NG039800, Pavir.7NG040100, Pavir.7NG040200, Pavir.7NG040700, Pavir.7NG041100, Pavir.7NG041600, Pavir.7NG042000, Pavir.7NG042200, Pavir.7NG043300, Pavir.7NG045100, Pavir.7NG045700, Pavir.7NG046000, Pavir.7NG047000, Pavir.7NG047100, Pavir.7NG048100, Pavir.7NG049000, Pavir.7NG051400, Pavir.7NG053100, Pavir.7NG053200, Pavir.7NG053400, Pavir.7NG053600, Pavir.7NG054600, Pavir.7NG055300, Pavir.7NG056300, Pavir.7NG056400,
Pavir.7NG057300, Pavir.7NG058000, Pavir.7NG058300, Pavir.7NG060300, Pavir.7NG060400, Pavir.7NG061700, Pavir.7NG061800, Pavir.7NG064000, Pavir.7NG064300, Pavir.7NG064500, Pavir.7NG065700, Pavir.7NG066100, Pavir.7NG066600, Pavir.7NG067200, Pavir.7NG068800, Pavir.7NG070200, Pavir.7NG072300, Pavir.7NG073100, Pavir.7NG073500, Pavir.7NG073600, Pavir.7NG074800, Pavir.7NG075200, Pavir.7NG077000, Pavir.7NG077200, Pavir.7NG078000,
Pavir.7NG078200, Pavir.7NG078800, Pavir.7NG079300, Pavir.7NG079500, Pavir.7NG080600, Pavir.7NG081300, Pavir.7NG081400, Pavir.7NG082600, Pavir.7NG082700, Pavir.7NG083700, Pavir.7NG084800, Pavir.7NG086400, Pavir.7NG087700, Pavir.7NG088000, Pavir.7NG088900, Pavir.7NG090700, Pavir.7NG091200, Pavir.7NG093500, Pavir.7NG093700, Pavir.7NG094400, Pavir.7NG096000, Pavir.7NG096300, Pavir.7NG097000, Pavir.7NG097600, Pavir.7NG098100,
Pavir.7NG098300, Pavir.7NG098500, Pavir.7NG098600, Pavir.7NG098900, Pavir.7NG099300, Pavir.7NG099400, Pavir.7NG099500, Pavir.7NG099600, Pavir.7NG100800, Pavir.7NG102500, Pavir.7NG102700, Pavir.7NG102900, Pavir.7NG103100, Pavir.7NG103800, Pavir.7NG104900, Pavir.7NG106900, Pavir.7NG107300, Pavir.7NG107700, Pavir.7NG108600, Pavir.7NG110100, Pavir.7NG110200, Pavir.7NG110700, Pavir.7NG110900, Pavir.7NG111300, Pavir.7NG111600,
Pavir.7NG113000, Pavir.7NG113400, Pavir.7NG113500, Pavir.7NG113600, Pavir.7NG113700, Pavir.7NG113900, Pavir.7NG114400, Pavir.7NG114600, Pavir.7NG116500, Pavir.7NG117200, Pavir.7NG117300, Pavir.7NG117900, Pavir.7NG118000, Pavir.7NG118500, Pavir.7NG119200, Pavir.7NG119600, Pavir.7NG119900, Pavir.7NG120100, Pavir.7NG120500, Pavir.7NG121000, Pavir.7NG121300, Pavir.7NG121600, Pavir.7NG122200, Pavir.7NG124500, Pavir.7NG124600,
Pavir.7NG124800, Pavir.7NG125000, Pavir.7NG125300, Pavir.7NG125900, Pavir.7NG126800, Pavir.7NG127300, Pavir.7NG127700, Pavir.7NG127800, Pavir.7NG128200, Pavir.7NG129700, Pavir.7NG130100, Pavir.7NG130200, Pavir.7NG130300, Pavir.7NG130600, Pavir.7NG131500, Pavir.7NG132600, Pavir.7NG134200, Pavir.7NG134400, Pavir.7NG134900, Pavir.7NG136300, Pavir.7NG138000, Pavir.7NG138400, Pavir.7NG138500, Pavir.7NG139700, Pavir.7NG139800,
Pavir.7NG140100, Pavir.7NG140300, Pavir.7NG140900, Pavir.7NG141100, Pavir.7NG141700, Pavir.7NG141800, Pavir.7NG142000, Pavir.7NG142200, Pavir.7NG142300, Pavir.7NG142700, Pavir.7NG143600, Pavir.7NG143800, Pavir.7NG144200, Pavir.7NG145200, Pavir.7NG145300, Pavir.7NG145700, Pavir.7NG146000, Pavir.7NG146200, Pavir.7NG146500, Pavir.7NG146800, Pavir.7NG147100, Pavir.7NG147400, Pavir.7NG147500, Pavir.7NG148400, Pavir.7NG148800,
Pavir.7NG149600, Pavir.7NG150300, Pavir.7NG151100, Pavir.7NG151900, Pavir.7NG152600, Pavir.7NG153000, Pavir.7NG154400, Pavir.7NG154700, Pavir.7NG154900, Pavir.7NG155100, Pavir.7NG155200, Pavir.7NG156600, Pavir.7NG156800, Pavir.7NG157200, Pavir.7NG157300, Pavir.7NG157400, Pavir.7NG159200, Pavir.7NG159600, Pavir.7NG159800, Pavir.7NG160700, Pavir.7NG162900, Pavir.7NG163000, Pavir.7NG163100, Pavir.7NG163300, Pavir.7NG163600,
Pavir.7NG164700, Pavir.7NG165200, Pavir.7NG165700, Pavir.7NG166700, Pavir.7NG166900, Pavir.7NG167100, Pavir.7NG169200, Pavir.7NG170100, Pavir.7NG170500, Pavir.7NG171600, Pavir.7NG172400, Pavir.7NG173000, Pavir.7NG173900, Pavir.7NG174800, Pavir.7NG175700, Pavir.7NG176400, Pavir.7NG177200, Pavir.7NG177300, Pavir.7NG177500, Pavir.7NG178000, Pavir.7NG179500, Pavir.7NG180800, Pavir.7NG181600, Pavir.7NG184300, Pavir.7NG184900,
Pavir.7NG185000, Pavir.7NG186200, Pavir.7NG186500, Pavir.7NG186700, Pavir.7NG187900, Pavir.7NG188000, Pavir.7NG188700, Pavir.7NG189100, Pavir.7NG189200, Pavir.7NG189600, Pavir.7NG189700, Pavir.7NG190200, Pavir.7NG190600, Pavir.7NG190700, Pavir.7NG190900, Pavir.7NG191800, Pavir.7NG192200, Pavir.7NG192300, Pavir.7NG192700, Pavir.7NG193000, Pavir.7NG193100, Pavir.7NG193200, Pavir.7NG193700, Pavir.7NG193800, Pavir.7NG194300,
Pavir.7NG194600, Pavir.7NG194900, Pavir.7NG195600, Pavir.7NG196300, Pavir.7NG196700, Pavir.7NG197200, Pavir.7NG197400, Pavir.7NG197600, Pavir.7NG198200, Pavir.7NG198800, Pavir.7NG199100, Pavir.7NG199800, Pavir.7NG199900, Pavir.7NG200600, Pavir.7NG200700, Pavir.7NG201100, Pavir.7NG201200, Pavir.7NG201400, Pavir.7NG201700, Pavir.7NG202300, Pavir.7NG204900, Pavir.7NG205000, Pavir.7NG205100, Pavir.7NG205300, Pavir.7NG205500,
Pavir.7NG206400, Pavir.7NG207300, Pavir.7NG207700, Pavir.7NG208300, Pavir.7NG208400, Pavir.7NG208600, Pavir.7NG209400, Pavir.7NG210800, Pavir.7NG211000, Pavir.7NG211100, Pavir.7NG211300, Pavir.7NG212100, Pavir.7NG212300, Pavir.7NG213700, Pavir.7NG213800, Pavir.7NG214000, Pavir.7NG214100, Pavir.7NG214700, Pavir.7NG215200, Pavir.7NG215300, Pavir.7NG216900, Pavir.7NG217200, Pavir.7NG218200, Pavir.7NG219100, Pavir.7NG219200,
Pavir.7NG219400, Pavir.7NG219800, Pavir.7NG220000, Pavir.7NG220400, Pavir.7NG221200, Pavir.7NG221300, Pavir.7NG221600, Pavir.7NG221700, Pavir.7NG221800, Pavir.7NG222000, Pavir.7NG222400, Pavir.7NG222700, Pavir.7NG222800, Pavir.7NG223100, Pavir.7NG223700, Pavir.7NG224300, Pavir.7NG224400, Pavir.7NG224700, Pavir.7NG224800, Pavir.7NG224900, Pavir.7NG225200, Pavir.7NG225300, Pavir.7NG225800, Pavir.7NG226000, Pavir.7NG226100,
Pavir.7NG226800, Pavir.7NG226900, Pavir.7NG227200, Pavir.7NG227400, Pavir.7NG228200, Pavir.7NG228300, Pavir.7NG229000, Pavir.7NG229100, Pavir.7NG229400, Pavir.7NG229900, Pavir.7NG230000, Pavir.7NG230700, Pavir.7NG230800, Pavir.7NG231500, Pavir.7NG231700, Pavir.7NG232800, Pavir.7NG232900, Pavir.7NG233000, Pavir.7NG233400, Pavir.7NG233700, Pavir.7NG234900, Pavir.7NG235200, Pavir.7NG235900, Pavir.7NG236000, Pavir.7NG237300,
Pavir.7NG237400, Pavir.7NG237700, Pavir.7NG237800, Pavir.7NG237900, Pavir.7NG238800, Pavir.7NG239200, Pavir.7NG239300, Pavir.7NG239800, Pavir.7NG240000, Pavir.7NG240800, Pavir.7NG242200, Pavir.7NG243200, Pavir.7NG243700, Pavir.7NG243800, Pavir.7NG244100, Pavir.7NG244700, Pavir.7NG244800, Pavir.7NG245100, Pavir.7NG245500, Pavir.7NG246700, Pavir.7NG246800, Pavir.7NG247000, Pavir.7NG247200, Pavir.7NG247400, Pavir.7NG247500,
Pavir.7NG248300, Pavir.7NG248800, Pavir.7NG249100, Pavir.7NG250900, Pavir.7NG251000, Pavir.7NG251300, Pavir.7NG251800, Pavir.7NG251900, Pavir.7NG252500, Pavir.7NG252600, Pavir.7NG253600, Pavir.7NG255200, Pavir.7NG256200, Pavir.7NG256400, Pavir.7NG258000, Pavir.7NG258400, Pavir.7NG258900, Pavir.7NG259100, Pavir.7NG259600, Pavir.7NG259700, Pavir.7NG260200, Pavir.7NG260400, Pavir.7NG260800, Pavir.7NG262000, Pavir.7NG262800,
Pavir.7NG264800, Pavir.7NG265600, Pavir.7NG266200, Pavir.7NG266700, Pavir.7NG267200, Pavir.7NG269000, Pavir.7NG270300, Pavir.7NG271800, Pavir.7NG272000, Pavir.7NG272500, Pavir.7NG272600, Pavir.7NG273200, Pavir.7NG273800, Pavir.7NG274100, Pavir.7NG274700, Pavir.7NG276500, Pavir.7NG276900, Pavir.7NG277300, Pavir.7NG277700, Pavir.7NG277800, Pavir.7NG278000, Pavir.7NG278600, Pavir.7NG279800, Pavir.7NG280100, Pavir.7NG281000,
Pavir.7NG282100, Pavir.7NG282300, Pavir.7NG282400, Pavir.7NG282800, Pavir.7NG283300, Pavir.7NG283400, Pavir.7NG284900, Pavir.7NG285400, Pavir.7NG286600, Pavir.7NG288500, Pavir.7NG288700, Pavir.7NG288800, Pavir.7NG290200, Pavir.7NG290400, Pavir.7NG290500, Pavir.7NG291400, Pavir.7NG292000, Pavir.7NG292600, Pavir.7NG293000, Pavir.7NG293900, Pavir.7NG296100, Pavir.7NG299100, Pavir.7NG299900, Pavir.7NG300700, Pavir.7NG301300,
Pavir.7NG301500, Pavir.7NG301800, Pavir.7NG302400, Pavir.7NG305400, Pavir.7NG306300, Pavir.7NG306600, Pavir.7NG306900, Pavir.7NG307000, Pavir.7NG308300, Pavir.7NG308500, Pavir.7NG308800, Pavir.7NG308900, Pavir.7NG309400, Pavir.7NG309500, Pavir.7NG309800, Pavir.7NG309900, Pavir.7NG311100, Pavir.7NG313400, Pavir.7NG315800, Pavir.7NG315900, Pavir.7NG317200, Pavir.7NG317700, Pavir.7NG317900, Pavir.7NG318100, Pavir.7NG318600,
Pavir.7NG318900, Pavir.7NG319600, Pavir.7NG320300, Pavir.7NG321000, Pavir.7NG321200, Pavir.7NG321400, Pavir.7NG321500, Pavir.7NG321700, Pavir.7NG321800, Pavir.7NG322200, Pavir.7NG322900, Pavir.7NG323300, Pavir.7NG323800, Pavir.7NG324500, Pavir.7NG324900, Pavir.7NG326000, Pavir.7NG326300, Pavir.7NG326600, Pavir.7NG326800, Pavir.7NG327800, Pavir.7NG328000, Pavir.7NG328800, Pavir.7NG329000, Pavir.7NG330200, Pavir.7NG330300,
Pavir.7NG330400, Pavir.7NG330500, Pavir.7NG330700, Pavir.7NG331900, Pavir.7NG332000, Pavir.7NG332100, Pavir.7NG332600, Pavir.7NG332700, Pavir.7NG333000, Pavir.7NG333400, Pavir.7NG333700, Pavir.7NG335300, Pavir.7NG336300, Pavir.7NG336800, Pavir.7NG336900, Pavir.7NG337400, Pavir.7NG337800, Pavir.7NG338400, Pavir.7NG338500, Pavir.7NG338600, Pavir.7NG340000, Pavir.7NG340200, Pavir.7NG340500, Pavir.7NG340600, Pavir.7NG341500,
Pavir.7NG341900, Pavir.7NG342300, Pavir.7NG342500, Pavir.7NG343200, Pavir.7NG343500, Pavir.7NG344000, Pavir.7NG345400, Pavir.7NG345500, Pavir.7NG345700, Pavir.7NG347500, Pavir.7NG348400, Pavir.7NG348500, Pavir.7NG348600, Pavir.7NG348700, Pavir.7NG348800, Pavir.7NG349200, Pavir.7NG349500, Pavir.7NG350000, Pavir.7NG351000, Pavir.7NG351200, Pavir.7NG351400, Pavir.7NG352400, Pavir.7NG352500, Pavir.7NG353500, Pavir.7NG355300,
Pavir.7NG355600, Pavir.7NG355700, Pavir.7NG355800, Pavir.7NG356000, Pavir.7NG356100, Pavir.7NG356200, Pavir.7NG357000, Pavir.7NG357100, Pavir.7NG357600, Pavir.7NG358800, Pavir.7NG359000, Pavir.7NG359200, Pavir.7NG359300, Pavir.7NG360000, Pavir.7NG360400, Pavir.7NG361300, Pavir.7NG361800, Pavir.7NG361900, Pavir.7NG362600, Pavir.7NG362900, Pavir.7NG363000, Pavir.7NG363300, Pavir.7NG363400, Pavir.7NG363500, Pavir.7NG363900,
Pavir.7NG364000, Pavir.7NG364400, Pavir.7NG365100, Pavir.7NG366400, Pavir.7NG366800, Pavir.7NG367900, Pavir.7NG368000, Pavir.7NG369600, Pavir.7NG370100, Pavir.7NG370600, Pavir.7NG371200, Pavir.7NG372000, Pavir.7NG372600, Pavir.7NG372800, Pavir.7NG372900, Pavir.7NG373300, Pavir.7NG373700, Pavir.7NG374200, Pavir.7NG375600, Pavir.7NG375900, Pavir.7NG376300, Pavir.7NG376400, Pavir.7NG376800, Pavir.7NG377100, Pavir.7NG378300,
Pavir.7NG379400, Pavir.7NG379600, Pavir.7NG380200, Pavir.7NG380600, Pavir.7NG380700, Pavir.7NG381800, Pavir.7NG382500, Pavir.7NG383300, Pavir.7NG383400, Pavir.7NG383700, Pavir.7NG384400, Pavir.7NG385200, Pavir.7NG385300, Pavir.7NG387300, Pavir.7NG388000, Pavir.7NG388900, Pavir.7NG389300, Pavir.7NG392000, Pavir.7NG392200, Pavir.7NG392300, Pavir.7NG392700, Pavir.7NG393300, Pavir.7NG394100, Pavir.7NG394500, Pavir.7NG395600,
Pavir.7NG395700, Pavir.7NG395900, Pavir.7NG396100, Pavir.7NG397000, Pavir.7NG397600, Pavir.7NG397900, Pavir.7NG398300, Pavir.7NG398600, Pavir.7NG398800, Pavir.7NG398900, Pavir.7NG399500, Pavir.7NG399600, Pavir.7NG399700, Pavir.7NG400300, Pavir.7NG401300, Pavir.7NG401400, Pavir.7NG403300, Pavir.7NG403700, Pavir.7NG403800, Pavir.7NG404000, Pavir.7NG404100, Pavir.7NG404500, Pavir.7NG404600, Pavir.7NG404800, Pavir.7NG406600,
Pavir.7NG406800, Pavir.7NG407700, Pavir.7NG408400, Pavir.7NG410100, Pavir.7NG410200, Pavir.7NG410800, Pavir.7NG410900, Pavir.7NG411400, Pavir.7NG413000, Pavir.7NG413700, Pavir.7NG413800, Pavir.7NG414400, Pavir.7NG414800, Pavir.7NG414900, Pavir.7NG415200, Pavir.7NG416700, Pavir.7NG417400, Pavir.7NG418900, Pavir.7NG419200, Pavir.7NG420400, Pavir.7NG420700, Pavir.7NG421500, Pavir.7NG421700, Pavir.7NG423500, Pavir.7NG423700,
Pavir.7NG423800, Pavir.7NG424600, Pavir.7NG425200, Pavir.7NG425300, Pavir.7NG425400, Pavir.7NG425600, Pavir.7NG426500, Pavir.7NG426600, Pavir.7NG426700, Pavir.7NG426900, Pavir.7NG427200, Pavir.7NG429100, Pavir.7NG429200, Pavir.7NG429800, Pavir.7NG429900, Pavir.7NG430000, Pavir.7NG431200, Pavir.7NG432400, Pavir.7NG433100, Pavir.7NG434600, Pavir.7NG435400, Pavir.7NG435500, Pavir.7NG436500, Pavir.7NG436600, Pavir.7NG437400,
Pavir.7NG437500, Pavir.7NG439200, Pavir.7NG440200, Pavir.7NG440500, Pavir.7NG441000, Pavir.7NG441800, Pavir.7NG442300, Pavir.7NG442600, Pavir.7NG442700, Pavir.7NG442800, Pavir.7NG443200, Pavir.7NG444000, Pavir.7NG444300, Pavir.7NG444700, Pavir.7NG445300, Pavir.7NG445400, Pavir.7NG447200, Pavir.7NG447900, Pavir.7NG448300, Pavir.7NG448500, Pavir.7NG448800, Pavir.8KG000900, Pavir.8KG002200, Pavir.8KG002800, Pavir.8KG004100,
Pavir.8KG005700, Pavir.8KG005800, Pavir.8KG006300, Pavir.8KG006400, Pavir.8KG006700, Pavir.8KG007200, Pavir.8KG008200, Pavir.8KG008300, Pavir.8KG008800, Pavir.8KG009200, Pavir.8KG009400, Pavir.8KG009500, Pavir.8KG010000, Pavir.8KG010400, Pavir.8KG010600, Pavir.8KG012000, Pavir.8KG012600, Pavir.8KG013100, Pavir.8KG013200, Pavir.8KG013400, Pavir.8KG014100, Pavir.8KG015000, Pavir.8KG015600, Pavir.8KG015700, Pavir.8KG016100,
Pavir.8KG016600, Pavir.8KG017500, Pavir.8KG017600, Pavir.8KG020700, Pavir.8KG021800, Pavir.8KG021900, Pavir.8KG023000, Pavir.8KG023100, Pavir.8KG023200, Pavir.8KG024900, Pavir.8KG025300, Pavir.8KG025800, Pavir.8KG025900, Pavir.8KG026100, Pavir.8KG026900, Pavir.8KG027600, Pavir.8KG027900, Pavir.8KG028200, Pavir.8KG028300, Pavir.8KG028600, Pavir.8KG028700, Pavir.8KG029600, Pavir.8KG029700, Pavir.8KG030100, Pavir.8KG030500,
Pavir.8KG030700, Pavir.8KG031000, Pavir.8KG031300, Pavir.8KG031400, Pavir.8KG031500, Pavir.8KG031800, Pavir.8KG031900, Pavir.8KG032200, Pavir.8KG032300, Pavir.8KG032500, Pavir.8KG033000, Pavir.8KG033500, Pavir.8KG033700, Pavir.8KG034000, Pavir.8KG034100, Pavir.8KG034500, Pavir.8KG034700, Pavir.8KG035700, Pavir.8KG036900, Pavir.8KG037300, Pavir.8KG038000, Pavir.8KG038700, Pavir.8KG038800, Pavir.8KG040800, Pavir.8KG044600,
Pavir.8KG044800, Pavir.8KG045000, Pavir.8KG045100, Pavir.8KG045200, Pavir.8KG045600, Pavir.8KG045900, Pavir.8KG048100, Pavir.8KG049000, Pavir.8KG049400, Pavir.8KG049700, Pavir.8KG051100, Pavir.8KG051400, Pavir.8KG051500, Pavir.8KG051900, Pavir.8KG052200, Pavir.8KG052300, Pavir.8KG052500, Pavir.8KG052800, Pavir.8KG053100, Pavir.8KG053300, Pavir.8KG053600, Pavir.8KG054000, Pavir.8KG054500, Pavir.8KG054600, Pavir.8KG055400,
Pavir.8KG055700, Pavir.8KG056100, Pavir.8KG056200, Pavir.8KG056500, Pavir.8KG057300, Pavir.8KG057600, Pavir.8KG057700, Pavir.8KG058800, Pavir.8KG059200, Pavir.8KG060000, Pavir.8KG060100, Pavir.8KG061500, Pavir.8KG062000, Pavir.8KG062300, Pavir.8KG063100, Pavir.8KG064100, Pavir.8KG065600, Pavir.8KG066700, Pavir.8KG066800, Pavir.8KG067000, Pavir.8KG067400, Pavir.8KG068300, Pavir.8KG069300, Pavir.8KG070400, Pavir.8KG071300,
Pavir.8KG072200, Pavir.8KG072800, Pavir.8KG073000, Pavir.8KG074500, Pavir.8KG074800, Pavir.8KG075200, Pavir.8KG076600, Pavir.8KG077100, Pavir.8KG077200, Pavir.8KG077500, Pavir.8KG077900, Pavir.8KG078200, Pavir.8KG078500, Pavir.8KG078600, Pavir.8KG078700, Pavir.8KG078800, Pavir.8KG079500, Pavir.8KG080200, Pavir.8KG080400, Pavir.8KG080500, Pavir.8KG080900, Pavir.8KG081000, Pavir.8KG081100, Pavir.8KG081400, Pavir.8KG082200,
Pavir.8KG082300, Pavir.8KG082500, Pavir.8KG082800, Pavir.8KG083700, Pavir.8KG083800, Pavir.8KG084100, Pavir.8KG084200, Pavir.8KG084400, Pavir.8KG084700, Pavir.8KG084800, Pavir.8KG085200, Pavir.8KG085400, Pavir.8KG087000, Pavir.8KG087500, Pavir.8KG087700, Pavir.8KG088400, Pavir.8KG090200, Pavir.8KG090600, Pavir.8KG091200, Pavir.8KG091700, Pavir.8KG091800, Pavir.8KG092000, Pavir.8KG092400, Pavir.8KG092700, Pavir.8KG093000,
Pavir.8KG094200, Pavir.8KG094600, Pavir.8KG094900, Pavir.8KG095100, Pavir.8KG096500, Pavir.8KG096600, Pavir.8KG097400, Pavir.8KG097600, Pavir.8KG098300, Pavir.8KG099400, Pavir.8KG099500, Pavir.8KG099600, Pavir.8KG100300, Pavir.8KG101400, Pavir.8KG101900, Pavir.8KG102100, Pavir.8KG103200, Pavir.8KG103500, Pavir.8KG104500, Pavir.8KG104800, Pavir.8KG105300, Pavir.8KG105800, Pavir.8KG106300, Pavir.8KG107600, Pavir.8KG107800,
Pavir.8KG108100, Pavir.8KG108700, Pavir.8KG110800, Pavir.8KG111100, Pavir.8KG111500, Pavir.8KG111600, Pavir.8KG113000, Pavir.8KG113100, Pavir.8KG113300, Pavir.8KG114300, Pavir.8KG114400, Pavir.8KG115800, Pavir.8KG116200, Pavir.8KG116500, Pavir.8KG116700, Pavir.8KG117300, Pavir.8KG118300, Pavir.8KG118900, Pavir.8KG121900, Pavir.8KG122000, Pavir.8KG124500, Pavir.8KG124800, Pavir.8KG125400, Pavir.8KG125700, Pavir.8KG126800,
Pavir.8KG127100, Pavir.8KG127200, Pavir.8KG128600, Pavir.8KG128700, Pavir.8KG129700, Pavir.8KG131700, Pavir.8KG132000, Pavir.8KG132800, Pavir.8KG133400, Pavir.8KG133500, Pavir.8KG134500, Pavir.8KG135200, Pavir.8KG135500, Pavir.8KG136000, Pavir.8KG137000, Pavir.8KG137500, Pavir.8KG138800, Pavir.8KG139100, Pavir.8KG139400, Pavir.8KG139700, Pavir.8KG140400, Pavir.8KG141100, Pavir.8KG143000, Pavir.8KG144900, Pavir.8KG145500,
Pavir.8KG146000, Pavir.8KG146100, Pavir.8KG146400, Pavir.8KG146500, Pavir.8KG147100, Pavir.8KG147600, Pavir.8KG147700, Pavir.8KG148000, Pavir.8KG148700, Pavir.8KG148900, Pavir.8KG150000, Pavir.8KG151400, Pavir.8KG151900, Pavir.8KG153000, Pavir.8KG153800, Pavir.8KG154000, Pavir.8KG154100, Pavir.8KG155400, Pavir.8KG155800, Pavir.8KG156000, Pavir.8KG156200, Pavir.8KG156800, Pavir.8KG157300, Pavir.8KG157600, Pavir.8KG157900,
Pavir.8KG158100, Pavir.8KG158400, Pavir.8KG159200, Pavir.8KG159300, Pavir.8KG159400, Pavir.8KG160200, Pavir.8KG161200, Pavir.8KG163000, Pavir.8KG163100, Pavir.8KG165000, Pavir.8KG167000, Pavir.8KG167200, Pavir.8KG169000, Pavir.8KG169400, Pavir.8KG169700, Pavir.8KG172400, Pavir.8KG172500, Pavir.8KG172600, Pavir.8KG174400, Pavir.8KG174600, Pavir.8KG174900, Pavir.8KG177300, Pavir.8KG177800, Pavir.8KG177900, Pavir.8KG179000,
Pavir.8KG179300, Pavir.8KG179400, Pavir.8KG180400, Pavir.8KG180500, Pavir.8KG181200, Pavir.8KG182300, Pavir.8KG183000, Pavir.8KG184500, Pavir.8KG184800, Pavir.8KG185200, Pavir.8KG186600, Pavir.8KG188100, Pavir.8KG188400, Pavir.8KG189800, Pavir.8KG191300, Pavir.8KG191600, Pavir.8KG192300, Pavir.8KG192600, Pavir.8KG192700, Pavir.8KG193000, Pavir.8KG193100, Pavir.8KG193200, Pavir.8KG193300, Pavir.8KG195700, Pavir.8KG196200,
Pavir.8KG196300, Pavir.8KG197500, Pavir.8KG197800, Pavir.8KG198300, Pavir.8KG200100, Pavir.8KG200500, Pavir.8KG200600, Pavir.8KG201400, Pavir.8KG201700, Pavir.8KG203200, Pavir.8KG203500, Pavir.8KG204400, Pavir.8KG204600, Pavir.8KG204700, Pavir.8KG205000, Pavir.8KG205800, Pavir.8KG206500, Pavir.8KG208900, Pavir.8KG209000, Pavir.8KG209400, Pavir.8KG210400, Pavir.8KG210500, Pavir.8KG211000, Pavir.8KG212600, Pavir.8KG212800,
Pavir.8KG213500, Pavir.8KG215200, Pavir.8KG215300, Pavir.8KG215400, Pavir.8KG215500, Pavir.8KG217300, Pavir.8KG217900, Pavir.8KG218700, Pavir.8KG219100, Pavir.8KG219900, Pavir.8KG220000, Pavir.8KG220200, Pavir.8KG220400, Pavir.8KG221100, Pavir.8KG221500, Pavir.8KG221600, Pavir.8KG222000, Pavir.8KG222200, Pavir.8KG222400, Pavir.8KG224200, Pavir.8KG224300, Pavir.8KG225200, Pavir.8KG225700, Pavir.8KG225800, Pavir.8KG226700,
Pavir.8KG227500, Pavir.8KG227700, Pavir.8KG228500, Pavir.8KG229100, Pavir.8KG229800, Pavir.8KG230000, Pavir.8KG230800, Pavir.8KG232600, Pavir.8KG233800, Pavir.8KG233900, Pavir.8KG234500, Pavir.8KG235100, Pavir.8KG235600, Pavir.8KG235900, Pavir.8KG236300, Pavir.8KG238900, Pavir.8KG240300, Pavir.8KG240900, Pavir.8KG241200, Pavir.8KG245100, Pavir.8KG245600, Pavir.8KG246100, Pavir.8KG246300, Pavir.8KG248000, Pavir.8KG250400,
Pavir.8KG250500, Pavir.8KG251400, Pavir.8KG251800, Pavir.8KG254400, Pavir.8KG254900, Pavir.8KG255300, Pavir.8KG256100, Pavir.8KG256400, Pavir.8KG256600, Pavir.8KG256800, Pavir.8KG257100, Pavir.8KG257400, Pavir.8KG257600, Pavir.8KG257700, Pavir.8KG257900, Pavir.8KG258100, Pavir.8KG258300, Pavir.8KG259100, Pavir.8KG259900, Pavir.8KG260300, Pavir.8KG260900, Pavir.8KG261900, Pavir.8KG262500, Pavir.8KG263200, Pavir.8KG264100,
Pavir.8KG264300, Pavir.8KG264800, Pavir.8KG264900, Pavir.8KG268000, Pavir.8KG268600, Pavir.8KG268700, Pavir.8KG269400, Pavir.8KG269500, Pavir.8KG269700, Pavir.8KG269900, Pavir.8KG270900, Pavir.8KG271100, Pavir.8KG271300, Pavir.8KG271500, Pavir.8KG271600, Pavir.8KG271700, Pavir.8KG274500, Pavir.8KG274600, Pavir.8KG275900, Pavir.8KG277800, Pavir.8KG278800, Pavir.8KG279400, Pavir.8KG279700, Pavir.8KG279900, Pavir.8KG280100,
Pavir.8KG280200, Pavir.8KG280400, Pavir.8KG280500, Pavir.8KG281200, Pavir.8KG281400, Pavir.8KG281500, Pavir.8KG281700, Pavir.8KG283900, Pavir.8KG284400, Pavir.8KG284500, Pavir.8KG285200, Pavir.8KG287500, Pavir.8KG288000, Pavir.8KG288700, Pavir.8KG289700, Pavir.8KG289800, Pavir.8KG290000, Pavir.8KG291500, Pavir.8KG292500, Pavir.8KG293500, Pavir.8KG294100, Pavir.8KG294400, Pavir.8KG295000, Pavir.8KG295800, Pavir.8KG296500,
Pavir.8KG297500, Pavir.8KG298200, Pavir.8KG298300, Pavir.8KG298600, Pavir.8KG299400, Pavir.8KG299500, Pavir.8KG300100, Pavir.8KG300200, Pavir.8KG300400, Pavir.8KG300600, Pavir.8KG301800, Pavir.8KG302100, Pavir.8KG302300, Pavir.8KG302800, Pavir.8KG303600, Pavir.8KG303900, Pavir.8KG305400, Pavir.8KG306100, Pavir.8KG306300, Pavir.8KG306600, Pavir.8KG307200, Pavir.8KG307300, Pavir.8KG307400, Pavir.8KG307600, Pavir.8KG308200,
Pavir.8KG308700, Pavir.8KG308800, Pavir.8KG310200, Pavir.8KG310500, Pavir.8KG311100, Pavir.8KG311500, Pavir.8KG311600, Pavir.8KG311800, Pavir.8KG311900, Pavir.8KG312300, Pavir.8KG312700, Pavir.8KG312900, Pavir.8KG314000, Pavir.8KG314900, Pavir.8KG315200, Pavir.8KG315500, Pavir.8KG317800, Pavir.8KG320000, Pavir.8KG320100, Pavir.8KG320200, Pavir.8KG320900, Pavir.8KG321600, Pavir.8KG321800, Pavir.8KG322200, Pavir.8KG322500,
Pavir.8KG322600, Pavir.8KG323300, Pavir.8KG324000, Pavir.8KG324300, Pavir.8KG324500, Pavir.8KG325700, Pavir.8KG326400, Pavir.8KG329200, Pavir.8KG330100, Pavir.8KG330600, Pavir.8KG330700, Pavir.8KG331100, Pavir.8KG332000, Pavir.8KG332500, Pavir.8KG332600, Pavir.8KG333300, Pavir.8KG334400, Pavir.8KG335400, Pavir.8KG336000, Pavir.8KG336100, Pavir.8KG340100, Pavir.8KG340200, Pavir.8KG340900, Pavir.8KG341100, Pavir.8KG341200,
Pavir.8KG341900, Pavir.8KG342200, Pavir.8KG343800, Pavir.8KG345100, Pavir.8KG346700, Pavir.8KG348600, Pavir.8KG350600, Pavir.8KG350700, Pavir.8KG351000, Pavir.8KG351300, Pavir.8KG351400, Pavir.8KG351800, Pavir.8KG353100, Pavir.8KG353900, Pavir.8KG354200, Pavir.8KG354300, Pavir.8KG355500, Pavir.8KG357200, Pavir.8KG357900, Pavir.8KG359200, Pavir.8KG362000, Pavir.8KG362100, Pavir.8KG362200, Pavir.8KG362900, Pavir.8KG363100,
Pavir.8KG363400, Pavir.8KG363500, Pavir.8KG364300, Pavir.8KG364500, Pavir.8KG364600, Pavir.8KG364700, Pavir.8KG364800, Pavir.8KG365200, Pavir.8KG365400, Pavir.8KG365500, Pavir.8KG365700, Pavir.8KG366200, Pavir.8KG366600, Pavir.8KG366900, Pavir.8KG367800, Pavir.8KG368100, Pavir.8KG369300, Pavir.8KG370300, Pavir.8KG371200, Pavir.8KG373300, Pavir.8KG375100, Pavir.8KG375300, Pavir.8KG375400, Pavir.8KG376500, Pavir.8KG376700,
Pavir.8KG376900, Pavir.8KG377400, Pavir.8KG380100, Pavir.8KG381100, Pavir.8KG381200, Pavir.8KG382400, Pavir.8KG383100, Pavir.8KG384300, Pavir.8KG384800, Pavir.8KG385400, Pavir.8KG386000, Pavir.8KG386200, Pavir.8KG386500, Pavir.8KG386700, Pavir.8KG386900, Pavir.8KG387600, Pavir.8KG388900, Pavir.8KG389300, Pavir.8KG390900, Pavir.8KG391700, Pavir.8KG392400, Pavir.8KG394600, Pavir.8KG395200, Pavir.8KG395300, Pavir.8KG395600,
Pavir.8KG395700, Pavir.8KG395800, Pavir.8KG395900, Pavir.8KG396300, Pavir.8KG396700, Pavir.8KG397000, Pavir.8KG397400, Pavir.8KG397600, Pavir.8KG398000, Pavir.8KG399100, Pavir.8KG399200, Pavir.8KG399700, Pavir.8KG399900, Pavir.8KG400100, Pavir.8NG001300, Pavir.8NG001400, Pavir.8NG002300, Pavir.8NG003000, Pavir.8NG003100, Pavir.8NG003900, Pavir.8NG004100, Pavir.8NG006200, Pavir.8NG006300, Pavir.8NG007000, Pavir.8NG008700

Regulon: Pavir.1KG407200 targets
